Galactose metabolism in Cinclus mexicanus

Class: Carbohydrate metabolism. Proteins placed by automatic annotation (unreviewed entries).

Member: aldose 1-epimerase (EC 5.1.3.3). Genes: Galm (CINMEX_R04557, A0A7L2JQ00)
  alpha-D-glucose = beta-D-glucose [RHEA:10264]
  alpha-D-galactose = beta-D-galactose [RHEA:28675]
Member: UDP-glucose--hexose-1-phosphate uridylyltransferase (EC 2.7.7.12). Genes: Galt (CINMEX_R08275, A0A7L2J8M8)
  alpha-D-galactose 1-phosphate + UDP-alpha-D-glucose = alpha-D-glucose 1-phosphate + UDP-alpha-D-galactose [RHEA:13989]
Member: UDP-glucose 4-epimerase (EC 5.1.3.2); UDP-N-acetylglucosamine 4-epimerase (EC 5.1.3.7). Genes: Gale (CINMEX_R04721, A0A7L2JGY1)
  UDP-alpha-D-glucose = UDP-alpha-D-galactose [RHEA:22168]
  UDP-N-acetyl-alpha-D-glucosamine = UDP-N-acetyl-alpha-D-galactosamine [RHEA:20517]
